Adenosylcobalamin biosynthesis in Endozoicomonas elysicola

Class: Cofactor biosynthesis. Proteins placed by automatic annotation (unreviewed entries).

Sub-pathway: adenosylcobalamin from cob(II)yrinate a,c-diamide
Step 2 of 7: corrinoid adenosyltransferase (EC 2.5.1.17). Genes: GV64_00605 (A0A081K5K4)
  2 cob(II)yrinate a,c diamide + reduced [electron-transfer flavoprotein] + 2 ATP = 2 adenosylcob(III)yrinate a,c-diamide + 2 triphosphate + oxidized [electron-transfer flavoprotein] + 3 H(+) [RHEA:11528]
  2 cob(II)alamin + reduced [electron-transfer flavoprotein] + 2 ATP = 2 adenosylcob(III)alamin + 2 triphosphate + oxidized [electron-transfer flavoprotein] + 3 H(+) [RHEA:28671]
Step 2 of 7: corrinoid adenosyltransferase (EC 2.5.1.17). Genes: GV64_07900 (A0A081K946)
  2 cob(II)alamin + reduced [electron-transfer flavoprotein] + 2 ATP = 2 adenosylcob(III)alamin + 2 triphosphate + oxidized [electron-transfer flavoprotein] + 3 H(+) [RHEA:28671]
  2 cob(II)yrinate a,c diamide + reduced [electron-transfer flavoprotein] + 2 ATP = 2 adenosylcob(III)yrinate a,c-diamide + 2 triphosphate + oxidized [electron-transfer flavoprotein] + 3 H(+) [RHEA:11528]

Sub-pathway: precorrin-2 from uroporphyrinogen III
Step 1 of 1: uroporphyrinogen-III C-methyltransferase (EC 2.1.1.107); precorrin-2 dehydrogenase (EC 1.3.1.76); sirohydrochlorin ferrochelatase (EC 4.99.1.4). Genes: cysG (GV64_14020, A0A081KC30)
  uroporphyrinogen III + 2 S-adenosyl-L-methionine = precorrin-2 + 2 S-adenosyl-L-homocysteine + H(+) [RHEA:32459]
  precorrin-2 + NAD(+) = sirohydrochlorin + NADH + 2 H(+) [RHEA:15613]
  siroheme + 2 H(+) = sirohydrochlorin + Fe(2+) [RHEA:24360]

Not placed at a step:
Other members. Genes: cobQ (GV64_07895, A0A081K945)
